Clusters of the STRING functional association network
Organism: Nicotiana tabacum

Glutamyl-tRNAGlu reductase, N-terminal domain, and Glutamyl-tRNA synthetase: LOC107763283, LOC107774917, LOC107793690, GSA, GluRS
Porphyrin and chlorophyll metabolism: LOC107761536, LOC107762138, LOC107763781, LOC107767570, LOC107770885, LOC107774957, LOC107777980, LOC107780670, LOC107781977, LOC107786282, LOC107786681, LOC107786828, LOC107787316, LOC107788114, LOC107789349, LOC107793976, LOC107794507, LOC107794961, LOC107795708, LOC107804241, LOC107804928, LOC107805002, LOC107810967, LOC107811457, LOC107811751, LOC107812657, LOC107815010, LOC107817134, LOC107817296, LOC107818187, LOC107818616, LOC107819263, LOC107819767, LOC107820048, LOC107822816, LOC107824323, LOC107824996, LOC107825540, LOC107825949, T36, LOC107817300, LOC107825518, POR2, POR1
Porphyrin and chlorophyll metabolism: LOC107761536, LOC107762138, LOC107763781, LOC107767570, LOC107770885, LOC107774957, LOC107777980, LOC107780670, LOC107781977, LOC107786828, LOC107787316, LOC107788114, LOC107793976, LOC107794507, LOC107794961, LOC107795708, LOC107804241, LOC107804928, LOC107811457, LOC107812657, LOC107815010, LOC107817134, LOC107818187, LOC107818616, LOC107819767, LOC107820048, LOC107822816, LOC107824323, LOC107824996, LOC107825540, LOC107825949, LOC107817300, POR2, POR1
Porphyrin and chlorophyll metabolism: LOC107761536, LOC107762138, LOC107767570, LOC107770885, LOC107774957, LOC107777980, LOC107780670, LOC107781977, LOC107786828, LOC107787316, LOC107788114, LOC107793976, LOC107794507, LOC107794961, LOC107795708, LOC107804928, LOC107811457, LOC107815010, LOC107818187, LOC107818616, LOC107819767, LOC107820048, LOC107822816, LOC107824323, LOC107824996, LOC107825540, LOC107825949, LOC107817300, POR2
Porphyrin and chlorophyll metabolism: LOC107761536, LOC107762138, LOC107767570, LOC107770885, LOC107774957, LOC107777980, LOC107780670, LOC107781977, LOC107786828, LOC107787316, LOC107788114, LOC107794507, LOC107794961, LOC107804928, LOC107811457, LOC107815010, LOC107818187, LOC107819767, LOC107820048, LOC107822816, LOC107824996, LOC107825540, LOC107825949, POR2
Mixed, incl. Protochlorophyllide reductase activity, and Divinyl reductase-like: LOC107774957, LOC107777980, LOC107781977, LOC107787316, LOC107788114, LOC107794507, LOC107794961, LOC107804928, LOC107818187, LOC107819767, POR2
Divinyl reductase-like, and Chlorophyll synthase, ChlG: LOC107774957, LOC107781977, LOC107788114, LOC107794507, LOC107794961, LOC107818187
Mixed, incl. Chlorophyll(ide) b reductase activity, and Cutinase: LOC107761536, LOC107762138, LOC107767570, LOC107770885, LOC107780670, LOC107811457, LOC107815010, LOC107820048, LOC107822816, LOC107824996, LOC107825949
Chlorophyll(ide) b reductase activity, and Aromatic-ring-hydroxylating dioxygenase, 2Fe-2S-binding site: LOC107762138, LOC107770885, LOC107822816, LOC107824996, LOC107825949
Pheophytinase, chloroplastic, and Red chlorophyll catabolite reductase: LOC107786282, LOC107786681, LOC107789349, LOC107805002, LOC107810967, LOC107811751, LOC107817296, LOC107819263, T36, LOC107825518
Red chlorophyll catabolite reductase, and PSII associated light-harvesting complex II catabolic process: LOC107805002, LOC107810967, LOC107817296, LOC107819263, LOC107825518
Carotenoid biosynthesis: NCED3, LOC107759354, LOC107760487, LOC107761917, LOC107762821, LOC107763207, LOC107763949, LOC107765743, LOC107765752, LOC107767252, LOC107767418, LOC107768490, LOC107771869, LOC107772271, LOC107772713, LOC107773225, LOC107775451, LOC107778136, LOC107780507, LOC107781531, LOC107782076, LOC107784015, LOC107784989, LOC107788517, LOC107788963, LOC107789701, LOC107789691, LOC107791323, LOC107791326, LOC107797056, LOC107797025, LOC107797654, LOC107798230, LOC107801738, LOC107802057, LOC107802049, LOC107806421, LOC107809095, LOC107814412, LOC107815312, LOC107816330, LOC107816873, LOC107817154, LOC107817468, LOC107818367, LOC107820237, LOC107830915, LOC107830918, LOC107830961, LOC107832559, BCH2, VDE, NCED3-2, SCANT, VDE1, LCY1
Carotenoid biosynthesis: NCED3, LOC107759354, LOC107760487, LOC107761917, LOC107762821, LOC107763207, LOC107763949, LOC107765743, LOC107765752, LOC107767252, LOC107767418, LOC107768490, LOC107771869, LOC107772271, LOC107772713, LOC107775451, LOC107778136, LOC107780507, LOC107781531, LOC107782076, LOC107784015, LOC107784989, LOC107788517, LOC107788963, LOC107789701, LOC107789691, LOC107791323, LOC107791326, LOC107797056, LOC107797025, LOC107797654, LOC107798230, LOC107801738, LOC107802057, LOC107802049, LOC107809095, LOC107814412, LOC107815312, LOC107816873, LOC107818367, LOC107820237, LOC107830915, LOC107830918, LOC107830961, LOC107832559, BCH2, VDE, NCED3-2, SCANT, VDE1, LCY1
Carotenoid biosynthesis: NCED3, LOC107760487, LOC107763949, LOC107765743, LOC107765752, LOC107767418, LOC107768490, LOC107778136, LOC107780507, LOC107782076, LOC107784015, LOC107784989, LOC107788517, LOC107791323, LOC107797654, LOC107801738, LOC107802057, LOC107802049, LOC107814412, LOC107815312, LOC107830961, NCED3-2, SCANT, VDE1
Carotenoid biosynthesis: NCED3, LOC107760487, LOC107763949, LOC107765743, LOC107767418, LOC107768490, LOC107778136, LOC107780507, LOC107784989, LOC107788517, LOC107791323, LOC107797654, LOC107801738, LOC107802057, LOC107802049, LOC107830961, NCED3-2, VDE1
Xanthophyll biosynthetic process, and VDE lipocalin domain: NCED3, LOC107763949, LOC107767418, LOC107768490, LOC107778136, LOC107780507, LOC107784989, LOC107788517, LOC107797654, LOC107802057, VDE1
Zeaxanthin epoxidase, and VDE lipocalin domain: LOC107763949, LOC107780507, LOC107784989, LOC107797654, LOC107802057, VDE1
Carotenoid biosynthetic process: LOC107761917, LOC107762821, LOC107771869, LOC107772271, LOC107772713, LOC107775451, LOC107788963, LOC107789701, LOC107789691, LOC107791326, LOC107797056, LOC107797025, LOC107798230, LOC107809095, LOC107816873, LOC107818367, LOC107820237, LOC107830915, LOC107830918, LOC107832559, BCH2, VDE, LCY1
Carotene biosynthetic process, and Geranylgeranyl-diphosphate geranylgeranyltransferase activity: LOC107772271, LOC107772713, LOC107788963, LOC107789691, LOC107791326, LOC107797025, LOC107798230, LOC107816873, LOC107818367, LOC107830915, LOC107830918, LOC107832559, VDE, LCY1
Lycopene cyclase protein, and Prolycopene isomerase: LOC107789691, LOC107791326, LOC107830915, LOC107830918, LOC107832559, LCY1
Mixed, incl. OST-HTH/LOTUS domain, and Ribosomal protein S6e: LOC107768146, LOC107778184, LOC107781240, LOC107807310, LOC107822070
Xanthophyll biosynthetic process, and Carotenoid biosynthetic process: LOC107761917, LOC107762821, LOC107797056, LOC107809095, BCH2
Mixed, incl. Strigolactone metabolic process, and Bud dilation: LOC107760986, LOC107763995, LOC107767822, LOC107771847, LOC107787403, LOC107797530, LOC107801932, LOC107810779, LOC107812793, LOC107816204, LOC107816490, LOC107819832, LOC107821949, LOC107823002, LOC107827980, LOC107828496
Strigolactone metabolic process, and Bud dilation: LOC107760986, LOC107767822, LOC107771847, LOC107797530, LOC107812793, LOC107816204, LOC107816490, LOC107819832, LOC107821949, LOC107828496
9-cis-beta-carotene 9,10-cleavage oxygenase activity, and Beta-carotene isomerase activity: LOC107760986, LOC107767822, LOC107771847, LOC107819832, LOC107821949
Terpenoid backbone biosynthesis, and CAAX-protein geranylgeranyltransferase complex: LOC107758921, LOC107761117, LOC107760928, LOC107763027, LOC107769791, LOC107771557, LOC107773308, LOC107773310, LOC107777234, LOC107777651, LOC107777792, LOC107780702, LOC107784135, LOC107784456, LOC107792450, LOC107794369, LOC107795977, LOC107798184, LOC107798306, LOC107802957, LOC107803068, LOC107803241, LOC107811658, LOC107812696, LOC107821842, LOC107824440, LOC107825879, LOC107826766, LOC107827532, LOC107832164, Ntalpha
Mixed, incl. CAAX-protein geranylgeranyltransferase complex, and CAAX prenyl protease 1: LOC107758921, LOC107761117, LOC107763027, LOC107773310, LOC107777234, LOC107777651, LOC107777792, LOC107780702, LOC107784135, LOC107784456, LOC107792450, LOC107794369, LOC107798306, LOC107803241, LOC107811658, LOC107812696, LOC107821842, LOC107824440, LOC107827532, LOC107832164, Ntalpha
RAS processing, and CAAX prenyl protease 1: LOC107758921, LOC107763027, LOC107777651, LOC107777792, LOC107780702, LOC107784456, LOC107792450, LOC107794369, LOC107798306, LOC107803241, LOC107811658, LOC107812696, LOC107821842, LOC107824440, LOC107827532, Ntalpha
Protein farnesylation, and CAAX prenyl protease 2, eukaryotes: LOC107763027, LOC107777651, LOC107777792, LOC107798306, LOC107803241, LOC107812696, LOC107827532, Ntalpha
C-terminal protein methylation, and Prenylcysteine methylesterase activity: LOC107758921, LOC107792450, LOC107794369, LOC107811658, LOC107821842
CAAX-protein geranylgeranyltransferase complex, and Anther wall tapetum development: LOC107761117, LOC107773310, LOC107777234, LOC107784135, LOC107832164
Mixed, incl. Ribosomal protein L28e, and Ribosomal L18 C-terminal region: LOC107779018, LOC107782359, LOC107786115, LOC107815120, LOC107824985
Farnesol metabolic process, and Phytol/farnesol kinase: LOC107760928, LOC107771557, LOC107798184, LOC107802957, LOC107803068, LOC107825879
ABC1 atypical kinase-like domain, and Ubiquinone metabolic process: LOC107762279, LOC107765593, LOC107768941, LOC107772611, LOC107772523, LOC107773620, LOC107773271, LOC107773526, LOC107773852, LOC107774831, LOC107778693, LOC107779379, LOC107781573, LOC107782682, LOC107783108, LOC107783109, LOC107783374, LOC107784752, LOC107784928, LOC107787278, LOC107787470, LOC107787771, LOC107791013, LOC107791789, LOC107792154, LOC107793530, LOC107793982, LOC107796444, LOC107798037, LOC107800283, LOC107800648, LOC107801549, LOC107802541, LOC107807155, LOC107808754, LOC107809208, LOC107809323, LOC107809689, LOC107811034, LOC107813333, LOC107817733, LOC107818246, LOC107819412, LOC107821407, LOC107822696, LOC107824549, LOC107826256, LOC107826645, LOC107827350, LOC107827425, LOC107831020, LOC107831216, LOC107831721
ABC1 atypical kinase-like domain, and Ubiquinone biosynthesis: LOC107762279, LOC107765593, LOC107768941, LOC107772611, LOC107772523, LOC107773620, LOC107773271, LOC107773526, LOC107773852, LOC107774831, LOC107778693, LOC107779379, LOC107781573, LOC107782682, LOC107783108, LOC107783109, LOC107783374, LOC107784752, LOC107787278, LOC107787470, LOC107787771, LOC107791013, LOC107791789, LOC107792154, LOC107793530, LOC107798037, LOC107800283, LOC107801549, LOC107802541, LOC107807155, LOC107808754, LOC107809323, LOC107809689, LOC107811034, LOC107813333, LOC107817733, LOC107818246, LOC107819412, LOC107821407, LOC107822696, LOC107826256, LOC107826645, LOC107827425, LOC107831020, LOC107831216, LOC107831721
ABC1 atypical kinase-like domain, and Ubiquinone biosynthesis: LOC107762279, LOC107768941, LOC107772611, LOC107772523, LOC107773620, LOC107773271, LOC107773526, LOC107773852, LOC107774831, LOC107778693, LOC107779379, LOC107783108, LOC107783109, LOC107783374, LOC107784752, LOC107787278, LOC107787470, LOC107787771, LOC107791013, LOC107791789, LOC107792154, LOC107793530, LOC107798037, LOC107800283, LOC107801549, LOC107802541, LOC107808754, LOC107809323, LOC107809689, LOC107811034, LOC107813333, LOC107817733, LOC107818246, LOC107821407, LOC107822696, LOC107826256, LOC107826645, LOC107827425, LOC107831020, LOC107831216, LOC107831721
Ubiquinone metabolic process, and ADCK2-like dom: LOC107762279, LOC107768941, LOC107772611, LOC107772523, LOC107773620, LOC107773271, LOC107773526, LOC107773852, LOC107774831, LOC107778693, LOC107779379, LOC107783108, LOC107783109, LOC107783374, LOC107784752, LOC107787278, LOC107787470, LOC107787771, LOC107792154, LOC107793530, LOC107798037, LOC107800283, LOC107801549, LOC107802541, LOC107808754, LOC107809323, LOC107809689, LOC107813333, LOC107817733, LOC107818246, LOC107821407, LOC107822696, LOC107826256, LOC107826645, LOC107827425, LOC107831216
Ubiquinone metabolic process, and ADCK2-like dom: LOC107762279, LOC107768941, LOC107772611, LOC107772523, LOC107773620, LOC107773271, LOC107773526, LOC107774831, LOC107778693, LOC107779379, LOC107783108, LOC107783109, LOC107783374, LOC107784752, LOC107787278, LOC107787771, LOC107792154, LOC107793530, LOC107798037, LOC107802541, LOC107808754, LOC107809689, LOC107813333, LOC107817733, LOC107818246, LOC107821407, LOC107822696, LOC107826256, LOC107827425, LOC107831216
Ubiquinone metabolic process: LOC107768941, LOC107772611, LOC107772523, LOC107773620, LOC107773271, LOC107779379, LOC107783108, LOC107783109, LOC107783374, LOC107784752, LOC107787278, LOC107787771, LOC107792154, LOC107793530, LOC107798037, LOC107809689, LOC107813333, LOC107817733, LOC107818246, LOC107821407, LOC107822696, LOC107826256, LOC107827425, LOC107831216
Ubiquinone biosynthesis, and 2-octaprenyl-3-methyl-6-methoxy-1,4-benzoquinol hydroxylase activity: LOC107772611, LOC107772523, LOC107773620, LOC107773271, LOC107779379, LOC107783108, LOC107783109, LOC107783374, LOC107784752, LOC107787278, LOC107787771, LOC107792154, LOC107798037, LOC107817733, LOC107821407, LOC107822696, LOC107826256, LOC107827425, LOC107831216
